Organism: Gossypium hirsutum
Source: MapMan bin assignment (PLAZA 5.0)

Genes assigned to this bin (9):
Gohir.A01G131111, Gohir.A12G175700, Gohir.D01G120000, Gohir.A12G175966, Gohir.A11G029711, Gohir.D11G033100, Gohir.D12G178900, Gohir.A12G176100, Gohir.A12G175800

MapMan bin: Solute transport > primary active transport > ABC superfamily > ABC2 family > subfamily ABCA transporter
Identifier: 24.1.3.2.1
Parent bin: Solute transport > primary active transport > ABC superfamily > ABC2 family
